IMP biosynthesis via salvage pathway in Caproiciproducens galactitolivorans

Class: Purine metabolism. Proteins placed by automatic annotation (unreviewed entries).

Sub-pathway: IMP from hypoxanthine
Step 1 of 1: hypoxanthine phosphoribosyltransferase (EC 2.4.2.8). Genes: hpt (CAGA_03360, A0A4Z0Y4Z2)
  GMP + diphosphate = guanine + 5-phospho-alpha-D-ribose 1-diphosphate [RHEA:25424]
  IMP + diphosphate = hypoxanthine + 5-phospho-alpha-D-ribose 1-diphosphate [RHEA:17973]
